A KEGG organism pathway
Organism: Streptomyces lincolnensis (Prokaryotes > Bacteria > Actinomycetota > Streptomyces)
Genes are placed on KEGG's reference pathway by orthology. The organism may not use every step.

## Reactions
* Geranylgeranyl diphosphate => Prephytoene diphosphate. 2 Geranylgeranyl diphosphate <=> Diphosphate + Prephytoene diphosphate (R02065, EC 2.5.1.32). Catalysed by 15-cis-phytoene synthase: SLINC_7197.
* Prephytoene diphosphate => 15-cis-Phytoene. Prephytoene diphosphate <=> Diphosphate + 15-cis-Phytoene (R04218, EC 2.5.1.32). Catalysed by 15-cis-phytoene synthase: SLINC_7197.
* Prephytoene diphosphate => 15-cis-Phytoene. Prephytoene diphosphate <=> all-trans-Phytoene + Diphosphate (R07270, EC 2.5.1.32). Catalysed by 15-cis-phytoene synthase: SLINC_7197.

Name of this pathway: Carotenoid biosynthesis - Streptomyces lincolnensis
KEGG pathway sls00906
Class: Metabolism > Metabolism of terpenoids and polyketides
